AGORA2 Alistipes finegoldii DSM 17242: Fructose and mannose metabolism
Organism: Alistipes finegoldii DSM 17242
9 reactions and 10 genes.

- D-Fructose 1-phosphate <-> Dihydroxyacetone phosphate + D-Glyceraldehyde in the cytosol. D-Fructose 1-Phosphate D-Glyceraldehyde-3-Phosphate-Lyase (EC 4.1.2.13), encoded by g.27343.CDS.1376.
- D-Mannitol 1-phosphate + Nicotinamide adenine dinucleotide <-> D-Fructose 6-phosphate + proton + Nicotinamide adenine dinucleotide - reduced in the cytosol. mannitol-1-phosphate 5-dehydrogenase (EC 1.1.1.17), encoded by g.27343.CDS.3043 or g.27343.CDS.3043.
- D-Mannose 6-phosphate <-> D-Fructose 6-phosphate in the cytosol. Mannose-6-Phosphate Isomerase (EC 5.3.1.8), encoded by g.27343.CDS.2228 or g.27343.CDS.241.
- D-Fructose 6-phosphate + UTP -> D-Fructose 1,6-bisphosphate + proton + UDP in the cytosol. UTP:D-Fructose-6-Phosphate 1-Phosphotransferase, encoded by g.27343.CDS.635.
- GDP + proton + D-Mannose 1-phosphate -> GDP-alpha-D-mannose(2-) + hydrogenphosphate in the cytosol. Mannose-1-Phosphate Guanylyltransferase (GDP) (EC 2.7.7.22), encoded by g.27343.CDS.2819 or g.27343.CDS.2819.
- Water + mannotriose (beta-1,4) <-> D-Galactose + Melibiose in the cytosol. Alpha-galactosidase (EC 3.2.1.22), encoded by g.27343.CDS.1473.
- D-Mannose 1-phosphate <-> D-Mannose 6-phosphate in the cytosol. Phosphomannomutase (EC 5.4.2.8), encoded by g.27343.CDS.3124.
- D-glucose <-> D-Fructose in the cytosol. xylose isomerase (EC 5.3.1.5), encoded by g.27343.CDS.2221 or g.27343.CDS.1290.
- ATP + D-Fructose -> ADP + D-Fructose 6-phosphate + proton in the cytosol. Hexokinase (D-Fructose:ATP) (EC 2.7.1.1, 2.7.1.4), no gene assigned.

Genes: g.27343.CDS.1376, g.27343.CDS.3043, g.27343.CDS.2819, g.27343.CDS.2228, g.27343.CDS.241, g.27343.CDS.1473, g.27343.CDS.3124, g.27343.CDS.2221, g.27343.CDS.1290, g.27343.CDS.635